N-Glycan biosynthesis - Myotis myotis (greater mouse-eared bat)
KEGG pathway mmyo00510
Organism: Myotis myotis (greater mouse-eared bat) (Eukaryotes > Animals > Mammals > Chiroptera)
Derived from the reference map by orthology, which does not show that the pathway is active here.
Class: Metabolism > Glycan biosynthesis and metabolism

N-glycan precursor biosynthesis (module M00055, complete in this genome)
1. Dolichyl phosphate => N-Acetyl-D-glucosaminyldiphosphodolichol. UDP-N-acetyl-alpha-D-glucosamine + Dolichyl phosphate <=> UMP + N-Acetyl-D-glucosaminyldiphosphodolichol (R05969, EC 2.7.8.15). Catalysed by UDP-N-acetylglucosamine--dolichyl-phosphate N-acetylglucosaminephosphotransferase: DPAGT1 (118664197).
2. N-Acetyl-D-glucosaminyldiphosphodolichol => N,N'-Chitobiosyldiphosphodolichol. UDP-N-acetyl-D-glucosamine + N-Acetyl-D-glucosaminyldiphosphodolichol <=> UDP + N,N'-Chitobiosyldiphosphodolichol (R05970, EC 2.4.1.141). Catalysed by beta-1,4-N-acetylglucosaminyltransferase: ALG13 (118653940); beta-1,4-N-acetylglucosaminyltransferase: ALG14 (118673073).
3. N,N'-Chitobiosyldiphosphodolichol => (GlcNAc)2 (Man)1 (PP-Dol)1. GDP-D-mannose + N,N'-Chitobiosyldiphosphodolichol <=> GDP + G00003 (R05972, EC 2.4.1.142). Catalysed by beta-1,4-mannosyltransferase: ALG1 (118656164).
4. (GlcNAc)2 (Man)1 (PP-Dol)1 => (GlcNAc)2 (Man)2 (PP-Dol)1. GDP-D-mannose + G00003 <=> GDP + G00004 (R05973, EC 2.4.1.132). Catalysed by alpha-1,3/alpha-1,6-mannosyltransferase: ALG2 (118667261).
5. (GlcNAc)2 (Man)2 (PP-Dol)1 => (GlcNAc)2 (Man)3 (PP-Dol)1. GDP-D-mannose + G00004 <=> GDP + G00005 (R06238, EC 2.4.1.257). Catalysed by alpha-1,3/alpha-1,6-mannosyltransferase: ALG2.
6. (GlcNAc)2 (Man)3 (PP-Dol)1 => (GlcNAc)2 (Man)4 (PP-Dol)1. G00005 + GDP-D-mannose <=> G10526 + GDP (R06127, EC 2.4.1.131). Catalysed by alpha-1,2-mannosyltransferase: ALG11 (118650979).
7. (GlcNAc)2 (Man)4 (PP-Dol)1 => (GlcNAc)2 (Man)5 (PP-Dol)1. G10526 + GDP-D-mannose <=> G00006 + GDP (R06128, EC 2.4.1.131). Catalysed by alpha-1,2-mannosyltransferase: ALG11.
8. (GlcNAc)2 (Man)5 (PP-Dol)1 => (GlcNAc)2 (Man)6 (PP-Dol)1. Dolichyl phosphate D-mannose + G00006 <=> Dolichyl phosphate + G10595 (R06258, EC 2.4.1.258). Catalysed by alpha-1,3-mannosyltransferase: ALG3 (118676800).
9. (GlcNAc)2 (Man)6 (PP-Dol)1 => (GlcNAc)2 (Man)7 (PP-Dol)1. Dolichyl phosphate D-mannose + G10595 <=> Dolichyl phosphate + G10596 (R06259, EC 2.4.1.259). Catalysed by alpha-1,2-mannosyltransferase: ALG9 (118664331).
10. (GlcNAc)2 (Man)7 (PP-Dol)1 => (GlcNAc)2 (Man)8 (PP-Dol)1. Dolichyl phosphate D-mannose + G10596 <=> Dolichyl phosphate + G10597 (R06260, EC 2.4.1.260). Catalysed by alpha-1,6-mannosyltransferase: ALG12 (118657377).
11. (GlcNAc)2 (Man)8 (PP-Dol)1 => (GlcNAc)2 (Man)9 (PP-Dol)1. Dolichyl phosphate D-mannose + G10597 <=> Dolichyl phosphate + G00007 (R06261, EC 2.4.1.261). Catalysed by alpha-1,2-mannosyltransferase: ALG9.
12. From the substrate of step 1: Dolichyl phosphate => Dolichyl beta-D-glucosyl phosphate. UDP-glucose + Dolichyl phosphate <=> UDP + Dolichyl beta-D-glucosyl phosphate (R01005, EC 2.4.1.117). Catalysed by dolichyl-phosphate beta-glucosyltransferase: ALG5 (118651097).
13. Dolichyl beta-D-glucosyl phosphate + (GlcNAc)2 (Man)9 (PP-Dol)1 => (Glc)1 (GlcNAc)2 (Man)9 (PP-Dol)1. Dolichyl D-glucosyl phosphate + G00007 <=> Dolichyl phosphate + G10598 (R06262, EC 2.4.1.267). Catalysed by alpha-1,3-glucosyltransferase: ALG6 (118676033).
14. (Glc)1 (GlcNAc)2 (Man)9 (PP-Dol)1 => (Glc)2 (GlcNAc)2 (Man)9 (PP-Dol)1. Dolichyl D-glucosyl phosphate + G10598 <=> Dolichyl phosphate + G10599 (R06263, EC 2.4.1.265). Catalysed by alpha-1,3-glucosyltransferase: ALG8 (118664593).
15. (Glc)2 (GlcNAc)2 (Man)9 (PP-Dol)1 => (Glc)3 (GlcNAc)2 (Man)9 (PP-Dol)1. Dolichyl D-glucosyl phosphate + G10599 <=> Dolichyl phosphate + G00008 (R06264, EC 2.4.1.256). Catalysed by alpha-1,2-glucosyltransferase: 118650960.

N-glycan biosynthesis, complex type (module M00075, complete in this genome)
1. (GlcNAc)3 (Man)5 (Asn)1 => (GlcNAc)3 (Man)3 (Asn)1. G00013 + 2 H2O <=> G00014 + 2 alpha-D-Mannose (R05984, EC 3.2.1.114). Catalysed by alpha-mannosidase II: MAN2A1 (118656377), MAN2A2 (118679225).
2. (GlcNAc)3 (Man)3 (Asn)1 => (GlcNAc)4 (Man)3 (Asn)1. UDP-N-acetyl-D-glucosamine + G00014 <=> UDP + G00015 (R05985, EC 2.4.1.143). Catalysed by alpha-1,6-mannosyl-glycoprotein beta-1,2-N-acetylglucosaminyltransferase: MGAT2 (118674973).
3. (GlcNAc)4 (Man)3 (Asn)1 => (GlcNAc)5 (Man)3 (Asn)1. UDP-N-acetyl-D-glucosamine + G00015 <=> UDP + G00019 (R05986, EC 2.4.1.144). Catalysed by beta-1,4-mannosyl-glycoprotein beta-1,4-N-acetylglucosaminyltransferase: MGAT3 (118651614).
4. From the product of step 2: (GlcNAc)4 (Man)3 (Asn)1 => (GlcNAc)5 (Man)3 (Asn)1. UDP-N-acetyl-D-glucosamine + G00015 <=> UDP + G00020 (R05987, EC 2.4.1.145). Catalysed by alpha-1,3-mannosylglycoprotein beta-1,4-N-acetylglucosaminyltransferase A/B: MGAT4A (118652456), MGAT4D (118657625), MGAT4B (118658614).
5. (GlcNAc)5 (Man)3 (Asn)1 => (GlcNAc)6 (Man)3 (Asn)1. UDP-N-acetyl-D-glucosamine + G00020 <=> UDP + G00021 (R05991, EC 2.4.1.155). Catalysed by alpha-1,3(6)-mannosylglycoprotein beta-1,6-N-acetyl-glucosaminyltransferase: MGAT5 (118661808); mannosyl alpha-1,6-glycoprotein beta-1,6-N-acetyl-glucosaminyltransferase, isozyme B: MGAT5B (118672268).
6. (GlcNAc)6 (Man)3 (Asn)1 => (GlcNAc)7 (Man)3 (Asn)1. UDP-N-acetyl-D-glucosamine + G00021 <=> UDP + G00022 (R05992, EC 2.4.1.201). Catalysed by alpha-1,3-mannosylglycoprotein beta-1,4-N-acetylglucosaminyltransferase C: MGAT4C (118651197).
7. From the product of step 2: (GlcNAc)4 (Man)3 (Asn)1 => Core fucose. GDP-L-fucose + G00015 <=> GDP + Core fucose (R05988, EC 2.4.1.68). Catalysed by glycoprotein 6-alpha-L-fucosyltransferase: FUT8 (118656591).
8. Core fucose => (Gal)2 (GlcNAc)4 (LFuc)1 (Man)3 (Asn)1. 2 UDP-D-galactose + Core fucose <=> 2 UDP + G00017 (R05989, EC 2.4.1.38). Catalysed by beta-1,4-galactosyltransferase 1: B4GALT1 (118667396); beta-1,4-galactosyltransferase 2: B4GALT2 (118675840); beta-1,4-galactosyltransferase 3: 118649278, B4GALT3 (118673347).
9. (Gal)2 (GlcNAc)4 (LFuc)1 (Man)3 (Asn)1 => DS 3. 2 CMP-N-acetylneuraminate + G00017 <=> 2 CMP + DS 3 (R05990, EC 2.4.3.1). Catalysed by beta-galactoside alpha-2,6-sialyltransferase (sialyltransferase 1): ST6GAL1 (118675850).

N-glycan precursor trimming (module M00073, partly present)
1. (Glc)3 (GlcNAc)2 (Man)9 (Asn)1 => (Glc)2 (GlcNAc)2 (Man)9 (Asn)1. Reaction R05979. No gene is listed for this step.
2. (Glc)2 (GlcNAc)2 (Man)9 (Asn)1 => (Glc)1 (GlcNAc)2 (Man)9 (Asn)1. H2O + G00171 <=> D-Glucose + G00010 (R05980, EC 3.2.1.207). Catalysed by mannosyl-oligosaccharide alpha-1,3-glucosidase: GANAB (118649025).
3. (Glc)1 (GlcNAc)2 (Man)9 (Asn)1 => (GlcNAc)2 (Man)9 (Asn)1. H2O + G00010 <=> D-Glucose + G00011 (R05981, EC 3.2.1.207). Catalysed by mannosyl-oligosaccharide alpha-1,3-glucosidase: GANAB.
4. (GlcNAc)2 (Man)9 (Asn)1 => (GlcNAc)2 (Man)8 (Asn)1. H2O + G00011 <=> D-Mannose + G10694 (R06722, EC 3.2.1.209). Catalysed by endoplasmic reticulum Man9GlcNAc2 1,2-alpha-mannosidase: MAN1B1 (118655271).
5. (GlcNAc)2 (Man)8 (Asn)1 => (GlcNAc)2 (Man)5 (Asn)1. G10694 + 3 H2O <=> G00012 + 3 D-Mannose (R12479, EC 3.2.1.113). Catalysed by mannosyl-oligosaccharide alpha-1,2-mannosidase: MAN1A1 (118660564), MAN1A2 (118673778), MAN1C1 (118675981).

Further reactions
* (Glc)3 (GlcNAc)2 (Man)9 (PP-Dol)1 + Protein asparagine => Dolichyl diphosphate + (Glc)3 (GlcNAc)2 (Man)9 (Asn)1. Protein asparagine + G00008 <=> Dolichyl diphosphate + G00009 (R05976, EC 2.4.99.18). Catalysed by dolichyl-diphosphooligosaccharide---protein glycosyltransferase subunit 4: OST4 (118669193); dolichyl-diphosphooligosaccharide---protein glycosyltransferase: STT3B (118668258), STT3A (118678154); dolichyl-diphosphooligosaccharide---protein glycosyltransferase subunit 1 (ribophorin I): RPN1 (118663111); dolichyl-diphosphooligosaccharide---protein glycosyltransferase subunit 2 (ribophorin II): RPN2 (118662821); dolichyl-diphosphooligosaccharide---protein glycosyltransferase subunit DAD1/OST2: DAD1 (118679417); dolichyl-diphosphooligosaccharide---protein glycosyltransferase subunit DDOST/WBP1: DDOST (118677739); dolichyl-diphosphooligosaccharide---protein glycosyltransferase subunit MAGT1/TUSC3: TUSC3 (118651113), MAGT1 (118653873); oligosaccharyltransferase complex subunit OSTC: OSTC (118673116), 118673282; transmembrane protein 258: TMEM258 (118649004); dolichyl-diphosphooligosaccharide--protein glycosyltransferase subunit KCP2: 118655001, KRTCAP2 (118673625).
* Dolichol => Dolichyl phosphate. CTP + Dolichol <=> CDP + Dolichyl phosphate (R01018, EC 2.7.1.108). Catalysed by dolichol kinase: DOLK (118666984), 118679018.
* GDP-mannose + Dolichyl phosphate => Dolichyl phosphate D-mannose. GDP-mannose + Dolichyl phosphate <=> GDP + Dolichyl phosphate D-mannose (R01009, EC 2.4.1.83). Catalysed by dolichol-phosphate mannosyltransferase: DPM1 (118663019); dolichol phosphate-mannose biosynthesis regulatory protein: 118653274, DPM2 (118667024); dolichol-phosphate mannosyltransferase subunit 3: DPM3 (118673494).
* (GlcNAc)2 (Man)5 (Asn)1 => (GlcNAc)3 (Man)5 (Asn)1. UDP-N-acetyl-D-glucosamine + G00012 <=> UDP + G00013 (R05983, EC 2.4.1.101). Catalysed by alpha-1,3-mannosyl-glycoprotein beta-1,2-N-acetylglucosaminyltransferase: MGAT1 (118658177).
* Dolichyl diphosphate => Dolichyl phosphate. Dolichyl diphosphate + H2O <=> Dolichyl phosphate + Orthophosphate (R01004, EC 3.6.1.43). Catalysed by dolichyldiphosphatase: DOLPP1 (118666980).
* Polyprenol => Dolichol. Dolichol + NADP+ <=> Polyprenol + NADPH + H+ (R12299, EC 1.3.1.94). Catalysed by 3-oxo-5-alpha-steroid 4-dehydrogenase 3 / polyprenol reductase: SRD5A3 (118668902).
* Polyprenol => ditrans,polycis-Polyprenal. Polyprenol + NAD+ <=> ditrans,polycis-Polyprenal + NADH + H+ (R13402, EC 1.1.1.441). Catalysed by polyprenol dehydrogenase [NAD(P)H]: DHRSX (118657308).
* ditrans,polycis-Polyprenal => Dolichal. Dolichal + NADP+ <=> ditrans,polycis-Polyprenal + NADPH + H+ (R13444, EC 1.3.1.94). Catalysed by 3-oxo-5-alpha-steroid 4-dehydrogenase 3 / polyprenol reductase: SRD5A3.
* Dolichal => Dolichol. Dolichol + NADP+ <=> Dolichal + NADPH + H+ (R13403, EC 1.1.1.441). Catalysed by polyprenol dehydrogenase [NAD(P)H]: DHRSX.

Interactions and regulation (reference wiring, genes placed by orthology)
* MAN1B1 is linked to MAN1A1/MAN1A2/MAN1C1 (relation type not given).
* MAN1A1/MAN1A2/MAN1C1 is linked to MGAT1 (relation type not given).

Other genes on the map
* ST6GAL2 (118675025): beta-galactoside alpha-2,6-sialyltransferase 2 [K00779; EC 2.4.3.1]

Modules complete in this genome
* N-glycan precursor biosynthesis (M00055)
* N-glycosylation by oligosaccharyltransferase (M00072)
* N-glycan biosynthesis, complex type (M00075)
